Glycolysis in Duodenibacillus massiliensis

Genome GCF_928721995.1 (Betaproteobacteria); 8 of 18 orthologous groups present.

- Pgi, Glucose-6-phosphate isomerase (COG0166; EC 5.3.1.9): NXF97_RS07425 (WP_074008846.1, 470 aa)
  alpha-D-glucose 6-phosphate = beta-D-fructose 6-phosphate
- RbsK, 6-phosphofructokinase, ribokinase family (COG0524; EC 2.7.1.11): NXF97_RS07575 (WP_022372978.1, 310 aa)
  beta-D-fructose 6-phosphate + ATP = beta-D-fructose 1,6-bisphosphate + ADP + H(+)
- Fba, Fructose bisphosphate aldolase, class II (COG0191; EC 4.1.2.13): NXF97_RS04405 (WP_274956584.1, 354 aa)
  beta-D-fructose 1,6-bisphosphate = D-glyceraldehyde 3-phosphate + dihydroxyacetone phosphate
- TpiA, Triosephosphate isomerase (COG0149; EC 5.3.1.1): NXF97_RS03280 (WP_274956458.1, 252 aa)
  D-glyceraldehyde 3-phosphate = dihydroxyacetone phosphate
- GapA, Glyceraldehyde-3-phosphate dehydrogenase (COG0057; EC 1.2.1.12): NXF97_RS03840 (WP_274956525.1, 338 aa)
  D-glyceraldehyde 3-phosphate + phosphate + NAD(+) = (2R)-3-phospho-glyceroyl phosphate + NADH + H(+)
- Pgk, 3-phosphoglycerate kinase (COG0126; EC 2.7.2.3): NXF97_RS03835 (WP_274956524.1, 398 aa)
  (2R)-3-phosphoglycerate + ATP = (2R)-3-phospho-glyceroyl phosphate + ADP
- GpmA, Phosphoglycerate mutase, BPG-dependent (COG0588; EC 5.4.2.11): NXF97_RS07215 (WP_074008868.1, 248 aa)
  (2R)-2-phosphoglycerate = (2R)-3-phosphoglycerate
- Eno, Enolase (COG0148; EC 4.2.1.11): NXF97_RS01600 (WP_274956220.1, 429 aa)
  (2R)-2-phosphoglycerate = phosphoenolpyruvate + H2O
Not found in this genome: Glk (COG0837), Hxk (COG5026), OxdD (COG2140), PfkA (COG0205), Pfk2 (COG4809), Fba1 (COG3588), FbaB (COG1830), GpmI (COG0696), ApgM (COG3635), PykF (COG0469)
